Protoheme biosynthesis in Moorena producens 3L

Class: Porphyrin-containing compound metabolism. Proteins placed by automatic annotation (unreviewed entries).

Sub-pathway: protoheme from protoporphyrin-IX
Step 1 of 1: protoporphyrin ferrochelatase (EC 4.98.1.1); coproporphyrin ferrochelatase (EC 4.99.1.9). Genes: hemH (LYNGBM3L_12530, F4XKT2)
  heme b + 2 H(+) = protoporphyrin IX + Fe(2+) [RHEA:22584]
  Fe-coproporphyrin III + 2 H(+) = coproporphyrin III + Fe(2+) [RHEA:49572]
